One subsystem of EMBL GEMs Legionella brunensis ATCC 43878, a genome-scale metabolic model of Legionella brunensis ATCC 43878: 6 reactions and 4 genes.
The model file names no subsystems; reactions are grouped by the subsystem or pathway that their identifiers have in BiGG, VMH, KEGG or MetaCyc, so a group may be only a fragment of its pathway.

1. Acetyl CoA C acyltransferase  decanoyl CoA, EC 2.3.1.16
   Acetyl-CoA + Decanoyl CoA <-> 3-Oxododecanoyl-CoA + CoA  (cytosol)
   Genes: WP_058442536.1

2. Acetyl CoA C acyltransferase  dodecanoyl CoA
   Acetyl-CoA + Dodecanoyl CoA n C120CoA <-> 3-Oxotetradecanoyl-CoA + CoA  (cytosol)
   Genes: WP_058442536.1

3. Acyl CoA dehydrogenase  2 methylbutnoyl CoA, EC 1.3.99.2
   O2 + 2 2-Methylbutanoyl-CoA -> 2 H2O + 2 Trans-2-Methylbut-2-enoyl-CoA  (cytosol)

4. Acyl CoA dehydrogenase  decanoyl CoA, EC 1.1.1, 1.3.99.3
   NAD+ + Decanoyl CoA <-> Trans-Dec-2-enoyl-CoA + H+ + NADH  (cytosol)
   Genes: WP_058441852.1

5. Acyl CoA dehydrogenase  dodecanoyl CoA
   NAD+ + Dodecanoyl CoA n C120CoA <-> H+ + NADH + Trans Dodec 2 enoyl CoA  (cytosol)
   Genes: WP_058441852.1

6. B-ketoacyl synthetase (n-C14:0), EC 2.3.1.41
   Acetyl-CoA + 17 H+ + 6 Malonyl-CoA + 12 NADPH -> 6 CO2 + 7 CoA + 5 H2O + 12 NADP+ + Tetradecanoate (n-C14:0)  (cytosol)
   Genes: WP_058442771.1 and WP_058442868.1

Subsystem: Lipids